ABC transporters - Auritidibacter sp. NML130574
KEGG pathway aul02010
Organism: Auritidibacter sp. NML130574 (Prokaryotes > Bacteria > Actinomycetota > Auritidibacter)
Projected from a reference pathway through KEGG orthologs, so not all of it need apply to this organism.
Only part of this genome's gene assignments is listed here.
Class: Environmental Information Processing > Membrane transport

Interactions and regulation (reference wiring, genes placed by orthology):
Key: -> activation, -| inhibition, => induced expression, =| repressed expression, --- binding, -+- dissociation, ..> indirect effect, -/- lost interaction, ... state change.
Orthophosphate is linked to the complex of DCC27_008555 [pstB] + pstA + pstC (relation type not given)
L-Glutamine is linked to the complex of DCC27_000490 [glnQ] + DCC27_000495 [glnH] (relation type not given)
Teichoic acid is linked to DCC27_002100 [tagH] (relation type not given)
Alkanesulfonate is linked to DCC27_007880 [ssuB] (relation type not given)
Thiamine is linked to DCC27_011125 [thiQ] (relation type not given)
Fe3+ is linked to the complex of DCC27_005995 [afuC]/DCC27_006605 [afuC]/DCC27_011390 [afuC] + DCC27_011380 [afuB] (relation type not given)
Maltose/Maltodextrin is linked to ugpC (relation type not given)
Betaine/Choline/L-Proline is linked to DCC27_007690 [proV] (relation type not given)
Betaine/Choline/L-Proline is linked to the complex of DCC27_008405 [opuA] + DCC27_008395 [opuC] (relation type not given)
Galactose oligosaccharide/Cyclomaltodextrin/Maltodextrin is linked to ugpC (relation type not given)
Melibiose/Raffinose/Isomaltotriose is linked to ugpC (relation type not given)
Mannitol/D-Sorbitol is linked to ugpC (relation type not given)
D-Methionine is linked to DCC27_010605 [metI] (relation type not given)
Sucrose/Maltose/alpha,alpha-Trehalose is linked to ugpC (relation type not given)
Oligopeptide is linked to DCC27_009935 [oppD] (relation type not given)
Cellobiose is linked to ugpC (relation type not given)
alpha-1,5-L-Arabinobiose/alpha-1,5-L-Arabinotriose/alpha-1,5-L-Arabinotetraose is linked to ugpC (relation type not given)
Chitobiose is linked to ugpC (relation type not given)
Manganese is linked to DCC27_009835 [mntA] (relation type not given)
Coelichelin/Fe-enterobactin is linked to the complex of DCC27_009220 [fagD] + DCC27_009205 [fepC] (relation type not given)
D-Glucose/D-Mannose is linked to ugpC (relation type not given)
Biotin is linked to DCC27_010755 [bioM] (relation type not given)

Genes:
DCC27_007690: ATP-binding cassette domain-containing protein [K02000; EC 7.6.2.9]
DCC27_005995: ABC transporter ATP-binding protein [K02010; EC 7.2.2.7]
DCC27_006605: ABC transporter ATP-binding protein [K02010; EC 7.2.2.7]
DCC27_011390: ABC transporter ATP-binding protein [K02010; EC 7.2.2.7]
DCC27_011380: iron ABC transporter permease [K02011]
DCC27_008555: phosphate ABC transporter ATP-binding protein [K02036; EC 7.3.2.1]
pstC (DCC27_008565): phosphate transport system permease protein [K02037]
pstA (DCC27_008560): phosphate transport system permease protein [K02038]
DCC27_011125: ATP-binding cassette domain-containing protein [K02062; EC 7.6.2.15]
DCC27_010605: ABC transporter permease [K02072]
DCC27_008395: glycine/betaine ABC transporter substrate-binding protein [K05845]
DCC27_008405: ATP-binding cassette domain-containing protein [K05847; EC 7.6.2.9]
DCC27_002100: ATP-binding cassette domain-containing protein [K09693; EC 7.5.2.4]
ftsE (DCC27_001450): cell division transport system ATP-binding protein [K09812]
DCC27_000495: ABC transporter permease subunit [K10036]
DCC27_000490: amino acid ABC transporter ATP-binding protein [K10038; EC 7.4.2.1]
ugpC (DCC27_000960): multiple sugar transport system ATP-binding protein [K10112; EC 7.5.2.-]
ugpC (DCC27_006510): multiple sugar transport system ATP-binding protein [K10112; EC 7.5.2.-]
DCC27_009835: metal ABC transporter ATP-binding protein [K11603; EC 7.2.2.5]
DCC27_007880: ABC transporter ATP-binding protein [K15555; EC 7.6.2.14]
DCC27_009935: ABC transporter ATP-binding protein [K15583]
cydC (DCC27_004430): ATP-binding cassette, subfamily C, bacterial CydCD [K16014]
DCC27_010755: ABC transporter ATP-binding protein [K16784; EC 7.6.2.-]
DCC27_010635: ABC transporter ATP-binding protein [K18888]
DCC27_008180: ABC transporter ATP-binding protein [K20459]
DCC27_009205: ABC transporter ATP-binding protein [K23188; EC 7.2.2.17, 7.2.2.-]
DCC27_009220: iron-siderophore ABC transporter substrate-binding protein [K25286]
